L-threonine degradation via oxydo-reductase pathway in Bacteroides thetaiotaomicron VPI-5482

Class: Amino-acid degradation. Proteins placed by automatic annotation (unreviewed entries).

Sub-pathway: glycine from L-threonine
Step 2 of 2: glycine C-acetyltransferase (EC 2.3.1.29). Genes: kbl (BT_1371, Q8A803)
  glycine + acetyl-CoA = (2S)-2-amino-3-oxobutanoate + CoA [RHEA:20736]
